Phytoene biosynthesis in Aphis glycines

Class: Carotenoid biosynthesis. Proteins placed by automatic annotation (unreviewed entries).

Sub-pathway: all-trans-phytoene from geranylgeranyl diphosphate
Step 1 of 1: 15-cis-phytoene synthase (EC 2.5.1.32); lycopene beta-cyclase (EC 5.5.1.19). Genes: AGLY_012988 (A0A6G0T7K5), AGLY_013096 (A0A6G0T9W9)
  2 (2E,6E,10E)-geranylgeranyl diphosphate = 15-cis-phytoene + 2 diphosphate [RHEA:34475]
  all-trans-lycopene = gamma-carotene [RHEA:32219]
  gamma-carotene = all-trans-beta-carotene [RHEA:32239]
Step 1 of 1: 15-cis-phytoene synthase (EC 2.5.1.32); lycopene beta-cyclase (EC 5.5.1.19). Genes: AGLY_012986 (A0A6G0T9K4)
  2 (2E,6E,10E)-geranylgeranyl diphosphate = 15-cis-phytoene + 2 diphosphate [RHEA:34475]
  gamma-carotene = all-trans-beta-carotene [RHEA:32239]
  all-trans-lycopene = gamma-carotene [RHEA:32219]
